Glycolysis / Gluconeogenesis - Orbus sturtevantii
KEGG pathway osv00010
Organism: Orbus sturtevantii (Prokaryotes > Bacteria > other Gammaproteobacteria > Orbus)
Derived from the reference map by orthology, which does not show that the pathway is active here.
Only part of this genome's gene assignments is listed here.
Class: Metabolism > Carbohydrate metabolism

Glycolysis is the process of converting glucose into pyruvate and generating small amounts of ATP (energy) and NADH (reducing power). It is a central pathway that produces important precursor metabolites: six-carbon compounds of glucose-6P and fructose-6P and three-carbon compounds of glycerone-P, glyceraldehyde-3P, glycerate-3P, phosphoenolpyruvate, and pyruvate. Acetyl-CoA, another important precursor metabolite, is produced by oxidative decarboxylation of pyruvate. When the enzyme genes of this pathway are examined in completely sequenced genomes, the reaction steps of three-carbon compounds from glycerone-P to pyruvate form a conserved core module, which is found in almost all organisms and which sometimes contains operon structures in bacterial genomes. Gluconeogenesis is a synthesis pathway of glucose from noncarbohydrate precursors. It is essentially a reversal of glycolysis with minor variations of alternative paths.

Glycolysis (Embden-Meyerhof pathway), glucose => pyruvate (module M00001, complete in this genome):
1. alpha-D-Glucose => alpha-D-Glucose 6-phosphate. Reaction R01786 or R02189 or R09085.
2. alpha-D-Glucose 6-phosphate <=> D-Fructose 6-phosphate (R13199, EC 5.3.1.9). Catalysed by glucose-6-phosphate isomerase: pgi (RHO12_08815).
3. D-Fructose 6-phosphate => D-Fructose 1,6-bisphosphate. ATP + D-Fructose 6-phosphate <=> ADP + D-Fructose 1,6-bisphosphate (R00756, EC 2.7.1.11). Catalysed by 6-phosphofructokinase 1: pfkA (RHO12_08090).
4. D-Fructose 1,6-bisphosphate <=> Glycerone phosphate + D-Glyceraldehyde 3-phosphate (R01068, EC 4.1.2.13). Catalysed by fructose-bisphosphate aldolase, class II: fbaA (RHO12_09240).
5. Glycerone phosphate <=> D-Glyceraldehyde 3-phosphate. D-Glyceraldehyde 3-phosphate <=> Glycerone phosphate (R01015, EC 5.3.1.1). Catalysed by triosephosphate isomerase (TIM): tpiA (RHO12_00185).
6. D-Glyceraldehyde 3-phosphate <=> 3-Phospho-D-glyceroyl phosphate. D-Glyceraldehyde 3-phosphate + Orthophosphate + NAD+ <=> 3-Phospho-D-glyceroyl phosphate + NADH + H+ (R01061, EC 1.2.1.12). Catalysed by glyceraldehyde 3-phosphate dehydrogenase (phosphorylating): gapA (RHO12_00070).
7. 3-Phospho-D-glyceroyl phosphate <=> 3-Phospho-D-glycerate. ATP + 3-Phospho-D-glycerate <=> ADP + 3-Phospho-D-glyceroyl phosphate (R01512, EC 2.7.2.3). Catalysed by phosphoglycerate kinase: pgk (RHO12_09235).
8. 3-Phospho-D-glycerate <=> 2-Phospho-D-glycerate. 2-Phospho-D-glycerate <=> 3-Phospho-D-glycerate (R01518, EC 5.4.2.12). Catalysed by 2,3-bisphosphoglycerate-independent phosphoglycerate mutase: gpmM (RHO12_09535).
9. 2-Phospho-D-glycerate <=> Phosphoenolpyruvate. 2-Phospho-D-glycerate <=> Phosphoenolpyruvate + H2O (R00658, EC 4.2.1.11). Catalysed by enolase 1/2/3: eno (RHO12_05000).
10. Phosphoenolpyruvate => Pyruvate. ATP + Pyruvate <=> ADP + Phosphoenolpyruvate (R00200, EC 2.7.1.40). Catalysed by pyruvate kinase: pykF (RHO12_02265), pyk (RHO12_04105).

Pyruvate oxidation, pyruvate => acetyl-CoA (module M00307, complete in this genome):
1. Pyruvate + Thiamin diphosphate => 2-(alpha-Hydroxyethyl)thiamine diphosphate. Pyruvate + Thiamin diphosphate <=> 2-(alpha-Hydroxyethyl)thiamine diphosphate + CO2 (R00014, EC 1.2.4.1). Catalysed by pyruvate dehydrogenase E1 component: aceE (RHO12_04905).
2. 2-(alpha-Hydroxyethyl)thiamine diphosphate + Enzyme N6-(lipoyl)lysine <=> [Dihydrolipoyllysine-residue acetyltransferase] S-acetyldihydrolipoyllysine + Thiamin diphosphate (R03270, EC 1.2.4.1). Catalysed by pyruvate dehydrogenase E1 component: aceE.
3. [Dihydrolipoyllysine-residue acetyltransferase] S-acetyldihydrolipoyllysine <=> Acetyl-CoA + Enzyme N6-(dihydrolipoyl)lysine. Reaction R02569.
  Alternative to steps 1-3: Pyruvate => Acetyl-CoA. Pyruvate + CoA + NAD+ <=> Acetyl-CoA + CO2 + NADH + H+ (R00209, EC 1.2.1.104). Catalysed by pyruvate dehydrogenase E1 component: aceE; dihydrolipoyl dehydrogenase: lpdA (RHO12_04895). Alternatively: 2 Reduced ferredoxin + Acetyl-CoA + CO2 + 2 H+ <=> 2 Oxidized ferredoxin + Pyruvate + CoA (R01196, EC 1.2.7.1). Catalysed by pyruvate-ferredoxin/flavodoxin oxidoreductase: nifJ (RHO12_00460). Alternatively: Pyruvate + CoA + Oxidized flavodoxin <=> Acetyl-CoA + CO2 + Reduced flavodoxin (R10866, EC 1.2.8.1). Catalysed by pyruvate-ferredoxin/flavodoxin oxidoreductase: nifJ.
4. Enzyme N6-(dihydrolipoyl)lysine <=> Enzyme N6-(lipoyl)lysine. Enzyme N6-(dihydrolipoyl)lysine + NAD+ <=> Enzyme N6-(lipoyl)lysine + NADH + H+ (R07618, EC 1.8.1.4). Catalysed by dihydrolipoyl dehydrogenase: lpdA.

Further reactions:
  alpha-D-Glucose 6-phosphate <=> beta-D-Glucose 6-phosphate (R02739, EC 5.3.1.9). Catalysed by glucose-6-phosphate isomerase: pgi.
  alpha-D-Glucose 6-phosphate <=> beta-D-Fructose 6-phosphate (R02740, EC 5.3.1.9). Catalysed by glucose-6-phosphate isomerase: pgi.
  Ethanol <=> Acetaldehyde. Ethanol + NAD+ <=> Acetaldehyde + NADH + H+ (R00754, EC 1.1.1.1). Catalysed by acetaldehyde dehydrogenase / alcohol dehydrogenase: adhE (RHO12_09675); alcohol dehydrogenase, propanol-preferring: adhP (RHO12_10120).
  D-Glucose 1-phosphate <=> alpha-D-Glucose 6-phosphate (R00959, EC 5.4.2.2). Catalysed by phosphoglucomutase: pgm (RHO12_05520).

Modules complete in this genome:
  Glycolysis, core module involving three-carbon compounds (M00002)
  Glycolysis (Embden-Meyerhof pathway), glucose => pyruvate (M00001)
  Pyruvate oxidation, pyruvate => acetyl-CoA (M00307)
